AGORA2 Veillonella denticariosi JCM 15641: Transport, periplasmatic
Organism: Veillonella denticariosi JCM 15641
248 reactions.

1. meso-2,6-Diaminoheptanedioate diffusion extracellular to periplasm
   meso-2,6-Diaminoheptanedioate [extracellular space] <-> meso-2,6-Diaminoheptanedioate [periplasm]

2. meso-2,6-Diaminoheptanedioate transport via proton symport, reversible, periplasmatic
   meso-2,6-Diaminoheptanedioate [periplasm] + H+ [periplasm] <-> meso-2,6-Diaminoheptanedioate [cytosol] + H+ [cytosol]

3. N-acetyl-D-glucosamine diffusion extracellular to periplasm
   N-acetyl-D-glucosamine [extracellular space] <-> N-acetyl-D-glucosamine [periplasm]

4. N-Acetyl-D-glucosamine transport via PEP:Pyr PTS, periplasmatic
   N-acetyl-D-glucosamine [periplasm] + Phosphoenolpyruvate [cytosol] -> N-acetyl-D-glucosamine 6-phosphate(2-) [cytosol] + Pyruvate [cytosol]

5. Transport of Pyruvate Reversible via Proton Symport, periplasmatic
   H+ [periplasm] + Pyruvate [periplasm] <-> H+ [cytosol] + Pyruvate [cytosol]

6. acetate diffusion extracellular to periplasm
   Acetate [extracellular space] <-> Acetate [periplasm]

7. acetate transporter, periplasmatic
   Acetate [periplasm] <-> Acetate [cytosol]

8. Adenosylcobalamin diffusion extracellular to periplasm
   Adenosylcobalamin [extracellular space] <-> Adenosylcobalamin [periplasm]

9. Adenosylcobalamin transport via ABC system, periplasmatic
   Adenosylcobalamin [periplasm] + ATP [cytosol] + H2O [cytosol] -> Adenosylcobalamin [cytosol] + ADP [cytosol] + H+ [cytosol] + phosphate [cytosol]

10. 2-Oxoglutarate diffusion extracellular to periplasm
   2-Oxoglutarate [extracellular space] <-> 2-Oxoglutarate [periplasm]

11. 2-oxoglutarate reversible transport via symport, periplasmatic
   2-Oxoglutarate [periplasm] + H+ [periplasm] <-> 2-Oxoglutarate [cytosol] + H+ [cytosol]

12. L-alanyl-L-aspartate diffusion extracellular to periplasm
   L-alanyl-L-aspartate [extracellular space] <-> L-alanyl-L-aspartate [periplasm]

13. L-alanyl-L-aspartate transport via ABC system, periplasmatic
   L-alanyl-L-aspartate [periplasm] + ATP [cytosol] + H2O [cytosol] -> ADP [cytosol] + L-alanyl-L-aspartate [cytosol] + H+ [cytosol] + phosphate [cytosol]

14. L-alanyl-L-glutamine diffusion extracellular to periplasm
   L-alanyl-L-glutamine [extracellular space] <-> L-alanyl-L-glutamine [periplasm]

15. L-alanyl-L-glutamine transport via ABC system, periplasmatic
   L-alanyl-L-glutamine [periplasm] + ATP [cytosol] + H2O [cytosol] -> ADP [cytosol] + L-alanyl-L-glutamine [cytosol] + H+ [cytosol] + phosphate [cytosol]

16. L-alanyl-L-glutamate diffusion extracellular to periplasm
   L-alanyl-L-glutamate [extracellular space] <-> L-alanyl-L-glutamate [periplasm]

17. L-alanyl-L-glutamate transport via ABC system, periplasmatic
   L-alanyl-L-glutamate [periplasm] + ATP [cytosol] + H2O [cytosol] -> ADP [cytosol] + L-alanyl-L-glutamate [cytosol] + H+ [cytosol] + phosphate [cytosol]

18. L-alanylglycine diffusion extracellular to periplasm
   L-alanylglycine [extracellular space] <-> L-alanylglycine [periplasm]

19. L-alanylglycine transport via ABC system, periplasmatic
   L-alanylglycine [periplasm] + ATP [cytosol] + H2O [cytosol] -> ADP [cytosol] + L-alanylglycine [cytosol] + H+ [cytosol] + phosphate [cytosol]

20. L-alanyl-L-histidine diffusion extracellular to periplasm
   L-alanyl-L-histidine [extracellular space] <-> L-alanyl-L-histidine [periplasm]

21. L-alanyl-L-histidine transport via ABC system, periplasmatic
   L-alanyl-L-histidine [periplasm] + ATP [cytosol] + H2O [cytosol] -> ADP [cytosol] + L-alanyl-L-histidine [cytosol] + H+ [cytosol] + phosphate [cytosol]

22. L-alanyl-L-leucine diffusion extracellular to periplasm
   L-alanyl-L-leucine [extracellular space] <-> L-alanyl-L-leucine [periplasm]

23. L-alanyl-L-leucine transport via ABC system, periplasmatic
   L-alanyl-L-leucine [periplasm] + ATP [cytosol] + H2O [cytosol] -> ADP [cytosol] + L-alanyl-L-leucine [cytosol] + H+ [cytosol] + phosphate [cytosol]

24. L-alanyl-L-threonine diffusion extracellular to periplasm
   L-alanyl-L-threonine [extracellular space] <-> L-alanyl-L-threonine [periplasm]

25. L-alanyl-L-threonine transport via ABC system, periplasmatic
   L-alanyl-L-threonine [periplasm] + ATP [cytosol] + H2O [cytosol] -> ADP [cytosol] + L-alanyl-L-threonine [cytosol] + H+ [cytosol] + phosphate [cytosol]

26. D-alanine diffusion extracellular to periplasm
   D-alanine [extracellular space] <-> D-alanine [periplasm]

27. D-Alanine Transport via Proton Symport, periplasmatic
   D-alanine [periplasm] + H+ [periplasm] <-> D-alanine [cytosol] + H+ [cytosol]

28. L-alanine diffusion extracellular to periplasm
   L-alanine [extracellular space] <-> L-alanine [periplasm]

29. Alanine-Sodium symporter, periplasmatic
   L-alanine [periplasm] + Sodium [periplasm] <-> L-alanine [cytosol] + Sodium [cytosol]

30. Arbutin diffusion extracellular to periplasm
   Arbutin [extracellular space] <-> Arbutin [periplasm]

31. arbutin transport via PEP:Pyr PTS, periplasmatic
   Arbutin [periplasm] + Phosphoenolpyruvate [cytosol] -> Arbutin 6-phosphate [cytosol] + Pyruvate [cytosol]

32. L-asparagine diffusion extracellular to periplasm
   L-asparagine [extracellular space] <-> L-asparagine [periplasm]

33. L-asparagine reversible transport via proton symport, periplasmatic
   L-asparagine [periplasm] + H+ [periplasm] <-> L-asparagine [cytosol] + H+ [cytosol]

34. L-aspartate diffusion extracellular to periplasm
   L-aspartate [extracellular space] <-> L-aspartate [periplasm]

35. L-aspartate reversible transport via proton symport, periplasmatic
   L-aspartate [periplasm] + H+ [periplasm] <-> L-aspartate [cytosol] + H+ [cytosol]

36. Biotin diffusion extracellular to periplasm
   Biotin [extracellular space] <-> Biotin [periplasm]

37. Biotin transport via ABC system, periplasmatic
   ATP [cytosol] + Biotin [periplasm] + H2O [cytosol] -> ADP [cytosol] + Biotin [cytosol] + H+ [cytosol] + phosphate [cytosol]

38. butanesulfonate diffusion extracellular to periplasm
   butanesulfonate [extracellular space] <-> butanesulfonate [periplasm]

39. butanesulfonate transport via ABC system, periplasmatic
   ATP [cytosol] + butanesulfonate [periplasm] + H2O [cytosol] -> ADP [cytosol] + butanesulfonate [cytosol] + H+ [cytosol] + phosphate [cytosol]

40. Benzamide transport via proton symport, periplasm
   Benzamide [periplasm] + H+ [periplasm] <-> Benzamide [cytosol] + H+ [cytosol]

41. beta-glucuronidase reaction product export Benzoate, periplasmatic
   benzoate [cytosol] -> benzoate [periplasm]

42. benzoate diffusion extracellular to periplasm
   benzoate [extracellular space] <-> benzoate [periplasm]

43. calcium(2+) diffusion extracellular to periplasm, EC 3.6.3.8
   calcium(2+) [extracellular space] <-> calcium(2+) [periplasm]

44. Calcium transport via proton antiport, irreversible, periplasmatic
   calcium(2+) [periplasm] + H+ [cytosol] -> calcium(2+) [cytosol] + H+ [periplasm]

45. Cob(I)alamin diffusion extracellular to periplasm
   Cob(I)alamin [extracellular space] <-> Cob(I)alamin [periplasm]

46. Cob(1)alamin transport via ABC system, periplasmatic, EC 3.6.3.33
   ATP [cytosol] + Cob(I)alamin [periplasm] + H2O [cytosol] -> ADP [cytosol] + Cob(I)alamin [cytosol] + H+ [cytosol] + phosphate [cytosol]

47. Cob(II)alamin diffusion extracellular to periplasm
   Cob(II)alamin [extracellular space] <-> Cob(II)alamin [periplasm]

48. Cob(II)alamin transport via ABC system, periplasmatic
   ATP [cytosol] + Cob(II)alamin [periplasm] + H2O [cytosol] -> ADP [cytosol] + Cob(II)alamin [cytosol] + H+ [cytosol] + phosphate [cytosol]

49. cadmium transport out via ABC system, periplasmatic
   ATP [cytosol] + Cadmium [cytosol] + H2O [cytosol] -> ADP [cytosol] + Cadmium [periplasm] + H+ [cytosol] + phosphate [cytosol]

50. Cadmium diffusion extracellular to periplasm
   Cadmium [extracellular space] <-> Cadmium [periplasm]

51. L-cysteinylglycine diffusion extracellular to periplasm
   L-cysteinylglycine [extracellular space] <-> L-cysteinylglycine [periplasm]

52. L-cysteinylglycine transport via ABC system, periplasmatic
   ATP [cytosol] + L-cysteinylglycine [periplasm] + H2O [cytosol] -> ADP [cytosol] + L-cysteinylglycine [cytosol] + H+ [cytosol] + phosphate [cytosol]

53. Choline diffusion extracellular to periplasm
   Choline [extracellular space] <-> Choline [periplasm]

54. choline transport via proton symport, reversible, periplasmatic
   Choline [periplasm] + H+ [periplasm] <-> Choline [cytosol] + H+ [cytosol]

55. Citrate diffusion extracellular to periplasm
   Citrate [extracellular space] <-> Citrate [periplasm]

56. iron (III) dicitrate transport via ABC system, periplasmatic
   ATP [cytosol] + 2 Citrate [periplasm] + Fe3+ [periplasm] + H2O [cytosol] -> ADP [cytosol] + 2 Citrate [cytosol] + Fe3+ [cytosol] + H+ [cytosol] + phosphate [cytosol]

57. Chloride diffusion extracellular to periplasm
   Chloride [extracellular space] <-> Chloride [periplasm]

58. Major Facilitator(MFS) TCDB:2.A.1.14.6, periplasmatic
   Chloride [periplasm] <-> Chloride [cytosol]

59. carbon dioxide diffusion extracellular to periplasm
   CO2 [extracellular space] <-> CO2 [periplasm]

60. CO2 Transporter via Diffusion, periplasmatic
   CO2 [periplasm] <-> CO2 [cytosol]

61. Co2+ diffusion extracellular to periplasm
   Co2+ [extracellular space] <-> Co2+ [periplasm]

62. cobalt transport in/out via permease (no H+), periplasmatic
   Co2+ [cytosol] <-> Co2+ [periplasm]

63. Cu2+ diffusion extracellular to periplasm
   Cu2+ [extracellular space] <-> Cu2+ [periplasm]

64. Copper transport via ABC system, periplasmatic
   ATP [cytosol] + Cu2+ [periplasm] + H2O [cytosol] -> ADP [cytosol] + Cu2+ [cytosol] + H+ [cytosol] + phosphate [cytosol]

65. Copper export via ATPase, periplasmatic
   ATP [cytosol] + Cu2+ [cytosol] + H2O [cytosol] -> ADP [cytosol] + Cu2+ [periplasm] + H+ [cytosol] + phosphate [cytosol]

66. 2-deoxy-D-ribose diffusion extracellular to periplasm
   2-deoxy-D-ribose [extracellular space] <-> 2-deoxy-D-ribose [periplasm]

67. Deoxyribose transport via ABC system, periplasmatic
   ATP [cytosol] + 2-deoxy-D-ribose [periplasm] + H2O [cytosol] -> ADP [cytosol] + 2-deoxy-D-ribose [cytosol] + H+ [cytosol] + phosphate [cytosol]

68. ethanesulfonate diffusion extracellular to periplasm
   ethanesulfonate [extracellular space] <-> ethanesulfonate [periplasm]

69. ethanesulfonate transport via ABC system, periplasmatic
   ATP [cytosol] + ethanesulfonate [periplasm] + H2O [cytosol] -> ADP [cytosol] + ethanesulfonate [cytosol] + H+ [cytosol] + phosphate [cytosol]

70. Fe2+ diffusion extracellular to periplasm
   Fe2+ [extracellular space] <-> Fe2+ [periplasm]

71. iron (II) transport via ABC system, periplasmatic
   ATP [cytosol] + Fe2+ [periplasm] + H2O [cytosol] -> ADP [cytosol] + Fe2+ [cytosol] + H+ [cytosol] + phosphate [cytosol]

72. Fe3+ diffusion extracellular to periplasm
   Fe3+ [extracellular space] <-> Fe3+ [periplasm]

73. iron (III) transport via ABC system, periplasmatic, EC 3.6.3.30
   ATP [cytosol] + Fe3+ [periplasm] + H2O [cytosol] -> ADP [cytosol] + Fe3+ [cytosol] + H+ [cytosol] + phosphate [cytosol]

74. Folate diffusion extracellular to periplasm
   Folate [extracellular space] <-> Folate [periplasm]

75. FOLt, periplasmatic
   Folate [periplasm] + H+ [periplasm] <-> Folate [cytosol] + H+ [cytosol]

76. Formate diffusion extracellular to periplasm
   Formate [extracellular space] <-> Formate [periplasm]

77. formate transport via diffusion, periplasmatic
   Formate [periplasm] <-> Formate [cytosol]

78. D-Fructose diffusion extracellular to periplasm
   D-Fructose [extracellular space] <-> D-Fructose [periplasm]

79. D-fructose transport via PEP:Pyr PTS, periplasmatic
   D-Fructose [periplasm] + Phosphoenolpyruvate [cytosol] -> D-Fructose 1-phosphate [cytosol] + Pyruvate [cytosol]

80. Fumarate diffusion extracellular to periplasm
   Fumarate [extracellular space] <-> Fumarate [periplasm]

81. fumarate reversible transport via symport, periplasmatic
   Fumarate [periplasm] + H+ [periplasm] <-> Fumarate [cytosol] + H+ [cytosol]

82. galactitol diffusion extracellular to periplasm
   galactitol [extracellular space] <-> galactitol [periplasm]

83. Galactitol transport via PEP:Pyr PTS, periplasmatic
   galactitol [periplasm] + Phosphoenolpyruvate [cytosol] -> Galactitol 1-phosphate [cytosol] + Pyruvate [cytosol]

84. D-Glucosamine diffusion extracellular to periplasm
   D-Glucosamine [extracellular space] <-> D-Glucosamine [periplasm]

85. D-glucosamine transport via PEP:Pyr PTS, periplasmatic
   D-Glucosamine [periplasm] + Phosphoenolpyruvate [cytosol] -> D-Glucosamine 6-phosphate [cytosol] + Pyruvate [cytosol]

86. D-glucose diffusion extracellular to periplasm
   D-glucose [extracellular space] <-> D-glucose [periplasm]

87. D-glucose transport via PEP:Pyr PTS, periplasmatic
   D-glucose [periplasm] + Phosphoenolpyruvate [cytosol] -> D-Glucose 6-phosphate [cytosol] + Pyruvate [cytosol]

88. L-glutamine diffusion extracellular to periplasm
   L-glutamine [extracellular space] <-> L-glutamine [periplasm]

89. L-glutamine transport via ABC system, periplasmatic, EC 3.6.3.21
   ATP [cytosol] + L-glutamine [periplasm] + H2O [cytosol] -> ADP [cytosol] + L-glutamine [cytosol] + H+ [cytosol] + phosphate [cytosol]

90. L-glutamate diffusion extracellular to periplasm
   L-glutamate [extracellular space] <-> L-glutamate [periplasm]

91. L-glutamate transport via proton symport, reversible, periplasmatic
   L-glutamate [periplasm] + H+ [periplasm] <-> L-glutamate [cytosol] + H+ [cytosol]

92. Major Facilitator (Mfs) Tcdb:2.A.18.6.3, periplasmatic
   L-glutamate [periplasm] + Sodium [periplasm] -> L-glutamate [cytosol] + Sodium [cytosol]

93. Glycyl-L-asparagine diffusion extracellular to periplasm
   Glycyl-L-asparagine [extracellular space] <-> Glycyl-L-asparagine [periplasm]

94. Glycyl-L-asparagine transport via ABC system, periplasmatic
   ATP [cytosol] + Glycyl-L-asparagine [periplasm] + H2O [cytosol] -> ADP [cytosol] + Glycyl-L-asparagine [cytosol] + H+ [cytosol] + phosphate [cytosol]

95. Glycyl-L-aspartate diffusion extracellular to periplasm
   Glycyl-L-aspartate [extracellular space] <-> Glycyl-L-aspartate [periplasm]

96. Glycyl-L-aspartate transport via ABC system, periplasmatic
   ATP [cytosol] + Glycyl-L-aspartate [periplasm] + H2O [cytosol] -> ADP [cytosol] + Glycyl-L-aspartate [cytosol] + H+ [cytosol] + phosphate [cytosol]

97. Glycerol 3-phosphate diffusion extracellular to periplasm
   Glycerol 3-phosphate [extracellular space] <-> Glycerol 3-phosphate [periplasm]

98. glycerol-3-phosphate transport in via proton symport, periplasmatic
   Glycerol 3-phosphate [periplasm] + H+ [periplasm] <-> Glycerol 3-phosphate [cytosol] + H+ [cytosol]

99. Gly-Cys diffusion extracellular to periplasm
   Gly-Cys [extracellular space] <-> Gly-Cys [periplasm]

100. Gly-Cys ABC transporter, periplasmatic
   ATP [cytosol] + Gly-Cys [periplasm] + H2O [cytosol] -> ADP [cytosol] + Gly-Cys [cytosol] + H+ [cytosol] + phosphate [cytosol]

101. Glycerol diffusion extracellular to periplasm
   Glycerol [extracellular space] <-> Glycerol [periplasm]

102. Glycerol Transport via Channel, periplasmatic
   Glycerol [cytosol] <-> Glycerol [periplasm]

103. Glycyl-L-glutamine diffusion extracellular to periplasm
   Glycyl-L-glutamine [extracellular space] <-> Glycyl-L-glutamine [periplasm]

104. Glycyl-L-glutamine transport via ABC system, periplasmatic
   ATP [cytosol] + Glycyl-L-glutamine [periplasm] + H2O [cytosol] -> ADP [cytosol] + Glycyl-L-glutamine [cytosol] + H+ [cytosol] + phosphate [cytosol]

105. Glycyl-L-glutamate diffusion extracellular to periplasm
   Glycyl-L-glutamate [extracellular space] <-> Glycyl-L-glutamate [periplasm]

106. Glycyl-L-glutamate transport via ABC system, periplasmatic
   ATP [cytosol] + Glycyl-L-glutamate [periplasm] + H2O [cytosol] -> ADP [cytosol] + Glycyl-L-glutamate [cytosol] + H+ [cytosol] + phosphate [cytosol]

107. Glycylleucine diffusion extracellular to periplasm
   Glycylleucine [extracellular space] <-> Glycylleucine [periplasm]

108. Transport of Glycylleucine by the Apical Pept1 Amino Acid Transporters, periplasmatic
   Glycylleucine [periplasm] + H+ [periplasm] -> Glycylleucine [cytosol] + H+ [cytosol]

109. Glycyl-L-methionine diffusion extracellular to periplasm
   Glycyl-L-methionine [extracellular space] <-> Glycyl-L-methionine [periplasm]

110. Glycyl-L-methionine transport via ABC system, periplasmatic
   ATP [cytosol] + Glycyl-L-methionine [periplasm] + H2O [cytosol] -> ADP [cytosol] + Glycyl-L-methionine [cytosol] + H+ [cytosol] + phosphate [cytosol]

111. Glycylphenylalanine diffusion extracellular to periplasm
   Glycylphenylalanine [extracellular space] <-> Glycylphenylalanine [periplasm]

112. Glycyl-L-phenylalanine transport via ABC system, periplasmatic
   ATP [cytosol] + Glycylphenylalanine [periplasm] + H2O [cytosol] -> ADP [cytosol] + Glycylphenylalanine [cytosol] + H+ [cytosol] + phosphate [cytosol]

113. Glycylproline diffusion extracellular to periplasm
   Glycylproline [extracellular space] <-> Glycylproline [periplasm]

114. Glycyl-L-proline transport via ABC system, periplasmatic
   ATP [cytosol] + Glycylproline [periplasm] + H2O [cytosol] -> ADP [cytosol] + Glycylproline [cytosol] + H+ [cytosol] + phosphate [cytosol]

115. Glycyl-L-tyrosine diffusion extracellular to periplasm
   Glycyl-L-tyrosine [extracellular space] <-> Glycyl-L-tyrosine [periplasm]

116. Glycyl-L-tyrosine transport via ABC system, periplasmatic
   ATP [cytosol] + Glycyl-L-tyrosine [periplasm] + H2O [cytosol] -> ADP [cytosol] + Glycyl-L-tyrosine [cytosol] + H+ [cytosol] + phosphate [cytosol]

117. Glycine diffusion extracellular to periplasm
   Glycine [extracellular space] <-> Glycine [periplasm]

118. Glycine Reversible Transport via Proton Symport, periplasmatic
   Glycine [periplasm] + H+ [periplasm] <-> Glycine [cytosol] + H+ [cytosol]

119. Water diffusion extracellular to periplasm
   H2O [extracellular space] <-> H2O [periplasm]

120. H2O Transport via Diffusion, periplasmatic
   H2O [periplasm] <-> H2O [cytosol]

121. Hydrogen sulfide diffusion extracellular to periplasm
   Hydrogen sulfide [extracellular space] <-> Hydrogen sulfide [periplasm]

122. h2s transport (diffusion), periplasmatic
   Hydrogen sulfide [periplasm] <-> Hydrogen sulfide [cytosol]

123. hydrogen transport, periplasmatic
   Hydrogen [cytosol] <-> Hydrogen [periplasm]

124. Hydrogen diffusion extracellular to periplasm
   Hydrogen [extracellular space] <-> Hydrogen [periplasm]

125. hexanesulfonate diffusion extracellular to periplasm
   hexanesulfonate [extracellular space] <-> hexanesulfonate [periplasm]

126. hexanesulfonate transport via ABC system, periplasmatic
   ATP [cytosol] + H2O [cytosol] + hexanesulfonate [periplasm] -> ADP [cytosol] + H+ [cytosol] + hexanesulfonate [cytosol] + phosphate [cytosol]

127. Mercury (Hg+2) ABC transporter, periplasmatic
   ATP [cytosol] + H2O [cytosol] + Hg2+ [cytosol] -> ADP [cytosol] + H+ [cytosol] + Hg2+ [periplasm] + phosphate [cytosol]

128. Hg2+ diffusion extracellular to periplasm
   Hg2+ [extracellular space] <-> Hg2+ [periplasm]

129. Hypoxanthine diffusion extracellular to periplasm
   Hypoxanthine [extracellular space] <-> Hypoxanthine [periplasm]

130. Hypoxanthine Transport, periplasmatic
   Hypoxanthine [periplasm] <-> Hypoxanthine [cytosol]

131. proton diffusion extracellular to periplasm
   H+ [extracellular space] <-> H+ [periplasm]

132. L-isoleucine diffusion extracellular to periplasm
   L-isoleucine [extracellular space] <-> L-isoleucine [periplasm]

133. L-isoleucine transport via ABC system, periplasmatic
   ATP [cytosol] + H2O [cytosol] + L-isoleucine [periplasm] -> ADP [cytosol] + H+ [cytosol] + L-isoleucine [cytosol] + phosphate [cytosol]

134. L-isoleucine reversible transport via proton symport, periplasmatic
   H+ [periplasm] + L-isoleucine [periplasm] <-> H+ [cytosol] + L-isoleucine [cytosol]

135. Isethionic acid diffusion extracellular to periplasm
   Isethionic acid [extracellular space] <-> Isethionic acid [periplasm]

136. isethionate transport via ABC system, periplasmatic
   ATP [cytosol] + H2O [cytosol] + Isethionic acid [periplasm] -> ADP [cytosol] + H+ [cytosol] + Isethionic acid [cytosol] + phosphate [cytosol]

137. potassium diffusion extracellular to periplasm
   potassium [extracellular space] <-> potassium [periplasm]

138. potassium transport via uniport reversible (facilitated diffusion), periplasmatic
   potassium [periplasm] <-> potassium [cytosol]

139. potassium proton antiporter irreversible, periplasmatic
   H+ [periplasm] + potassium [cytosol] -> H+ [cytosol] + potassium [periplasm]

140. D-lactate diffusion extracellular to periplasm
   D-lactate [extracellular space] <-> D-lactate [periplasm]

141. D-Lactate Transport via Proton Symport, periplasmatic
   H+ [periplasm] + D-lactate [periplasm] <-> H+ [cytosol] + D-lactate [cytosol]

142. L-lactate diffusion extracellular to periplasm
   L-lactate [extracellular space] <-> L-lactate [periplasm]

143. L-Lactate Reversible Transport via Proton Symport, periplasmatic
   H+ [periplasm] + L-lactate [periplasm] <-> H+ [cytosol] + L-lactate [cytosol]

144. L-cysteate(1-) diffusion extracellular to periplasm
   L-cysteate(1-) [extracellular space] <-> L-cysteate(1-) [periplasm]

145. L-cysteate transport via ABC system, periplasmatic
   L-cysteate(1-) [periplasm] + ATP [cytosol] + H2O [cytosol] -> L-cysteate(1-) [cytosol] + ADP [cytosol] + H+ [cytosol] + phosphate [cytosol]

146. L-leucine diffusion extracellular to periplasm
   L-leucine [extracellular space] <-> L-leucine [periplasm]

147. L-leucine transport via ABC system, periplasmatic
   ATP [cytosol] + H2O [cytosol] + L-leucine [periplasm] -> ADP [cytosol] + H+ [cytosol] + L-leucine [cytosol] + phosphate [cytosol]

148. L-leucine reversible transport via proton symport, periplasmatic
   H+ [periplasm] + L-leucine [periplasm] <-> H+ [cytosol] + L-leucine [cytosol]

149. L-lysine diffusion extracellular to periplasm
   L-lysine [extracellular space] <-> L-lysine [periplasm]

150. L-lysine reversible transport via proton symport, periplasmatic
   H+ [periplasm] + L-lysine [periplasm] <-> H+ [cytosol] + L-lysine [cytosol]

151. Maltose diffusion extracellular to periplasm
   Maltose [extracellular space] <-> Maltose [periplasm]

152. maltose transport via PEP:Pyr PTS, periplasmatic
   Maltose [periplasm] + Phosphoenolpyruvate [cytosol] -> Maltose 6-phosphate [cytosol] + Pyruvate [cytosol]

153. (S)-malate(2-) diffusion extracellular to periplasm
   L-malate [extracellular space] <-> L-malate [periplasm]

154. na1[c]/malate symporter, periplasmatic
   L-malate [periplasm] + Sodium [periplasm] <-> L-malate [cytosol] + Sodium [cytosol]

155. L-malate reversible transport via proton symport, periplasmatic
   H+ [periplasm] + L-malate [periplasm] <-> H+ [cytosol] + L-malate [cytosol]

156. D-Mannose diffusion extracellular to periplasm
   D-Mannose [extracellular space] <-> D-Mannose [periplasm]

157. D-mannose transport via PEP:Pyr PTS, periplasmatic
   D-Mannose [periplasm] + Phosphoenolpyruvate [cytosol] -> D-Mannose 6-phosphate [cytosol] + Pyruvate [cytosol]

158. L-methionyl-L-alanine diffusion extracellular to periplasm
   L-methionyl-L-alanine [extracellular space] <-> L-methionyl-L-alanine [periplasm]

159. L-methionyl-L-alanine transport via ABC system, periplasmatic
   ATP [cytosol] + H2O [cytosol] + L-methionyl-L-alanine [periplasm] -> ADP [cytosol] + H+ [cytosol] + L-methionyl-L-alanine [cytosol] + phosphate [cytosol]

160. L-methionine-R-sulfoxide diffusion extracellular to periplasm
   L-methionine-R-sulfoxide [extracellular space] <-> L-methionine-R-sulfoxide [periplasm]

161. L-methionine R-oxide transport via ABC system, periplasmatic
   ATP [cytosol] + H2O [cytosol] + L-methionine-R-sulfoxide [periplasm] -> ADP [cytosol] + H+ [cytosol] + L-methionine-R-sulfoxide [cytosol] + phosphate [cytosol]

162. L-Methionine Sulfoxide diffusion extracellular to periplasm
   L-Methionine Sulfoxide [extracellular space] <-> L-Methionine Sulfoxide [periplasm]

163. L-methionine S-oxide transport via ABC system, periplasmatic
   ATP [cytosol] + H2O [cytosol] + L-Methionine Sulfoxide [periplasm] -> ADP [cytosol] + H+ [cytosol] + L-Methionine Sulfoxide [cytosol] + phosphate [cytosol]

164. D-Methionine diffusion extracellular to periplasm
   D-Methionine [extracellular space] <-> D-Methionine [periplasm]

165. D-methionine transport via ABC system, periplasmatic
   ATP [cytosol] + H2O [cytosol] + D-Methionine [periplasm] -> ADP [cytosol] + H+ [cytosol] + D-Methionine [cytosol] + phosphate [cytosol]

166. L-methionine diffusion extracellular to periplasm
   L-methionine [extracellular space] <-> L-methionine [periplasm]

167. L-methionine transport via ABC system, periplasmatic
   ATP [cytosol] + H2O [cytosol] + L-methionine [periplasm] -> ADP [cytosol] + H+ [cytosol] + L-methionine [cytosol] + phosphate [cytosol]

168. magnesium diffusion extracellular to periplasm
   magnesium [extracellular space] <-> magnesium [periplasm]

169. magnesium transport via ABC system, periplasmatic
   ATP [cytosol] + H2O [cytosol] + magnesium [periplasm] -> ADP [cytosol] + H+ [cytosol] + magnesium [cytosol] + phosphate [cytosol]

170. magnesium transport in/out via permease (no H+), periplasmatic
   magnesium [cytosol] <-> magnesium [periplasm]

171. Mn2+ diffusion extracellular to periplasm
   Mn2+ [extracellular space] <-> Mn2+ [periplasm]

172. manganese transport via ABC system, periplasmatic
   ATP [cytosol] + H2O [cytosol] + Mn2+ [periplasm] -> ADP [cytosol] + H+ [cytosol] + Mn2+ [cytosol] + phosphate [cytosol]

173. manganese transport in via proton symport, periplasmatic
   H+ [periplasm] + Mn2+ [periplasm] -> H+ [cytosol] + Mn2+ [cytosol]

174. D-Mannitol diffusion extracellular to periplasm
   D-Mannitol [extracellular space] <-> D-Mannitol [periplasm]

175. mannitol transport via PEP:Pyr PTS, periplasmatic
   D-Mannitol [periplasm] + Phosphoenolpyruvate [cytosol] -> D-Mannitol 1-phosphate [cytosol] + Pyruvate [cytosol]

176. 3-(n-Morpholino)Propanesulfonic Acid diffusion extracellular to periplasm
   3-(n-Morpholino)Propanesulfonic Acid [extracellular space] <-> 3-(n-Morpholino)Propanesulfonic Acid [periplasm]

177. MOPS transport via ABC system, periplasmatic
   ATP [cytosol] + H2O [cytosol] + 3-(n-Morpholino)Propanesulfonic Acid [periplasm] -> ADP [cytosol] + H+ [cytosol] + 3-(n-Morpholino)Propanesulfonic Acid [cytosol] + phosphate [cytosol]

178. methanesulfonate diffusion extracellular to periplasm
   methanesulfonate [extracellular space] <-> methanesulfonate [periplasm]

179. methanesulfonate transport via ABC system (periplasm), periplasmatic
   ATP [cytosol] + H2O [cytosol] + methanesulfonate [periplasm] -> ADP [cytosol] + H+ [cytosol] + methanesulfonate [cytosol] + phosphate [cytosol]

180. Nitrous oxide diffusion extracellular to periplasm
   Nitrous oxide [extracellular space] <-> Nitrous oxide [periplasm]

181. Sodium diffusion extracellular to periplasm
   Sodium [extracellular space] <-> Sodium [periplasm]

182. Nicotinic acid transport by proton symport reversible, periplasmatic
   H+ [cytosol] + Nicotinate [cytosol] <-> H+ [periplasm] + Nicotinate [periplasm]

183. Nicotinate diffusion extracellular to periplasm
   Nicotinate [extracellular space] <-> Nicotinate [periplasm]

184. sodium transport out via proton antiport, periplasmatic
   H+ [periplasm] + Sodium [cytosol] -> H+ [cytosol] + Sodium [periplasm]

185. Transport of Ammonium ion, periplasmatic
   Ammonium [periplasm] <-> Ammonium [cytosol]

186. Ammonium diffusion extracellular to periplasm
   Ammonium [extracellular space] <-> Ammonium [periplasm]

187. Nitric oxide diffusion extracellular to periplasm
   Nitric oxide [extracellular space] <-> Nitric oxide [periplasm]

188. O2 transport in via diffusion, periplasmatic
   O2 [periplasm] -> O2 [cytosol]

189. O2 diffusion extracellular to periplasm
   O2 [extracellular space] <-> O2 [periplasm]

190. Oxaloacetate diffusion extracellular to periplasm, EC 5.3.2.2
   Oxaloacetate [extracellular space] <-> Oxaloacetate [periplasm]

191. Oxaloacetate transport in via proton symport reversible, periplasmatic
   H+ [periplasm] + Oxaloacetate [periplasm] <-> H+ [cytosol] + Oxaloacetate [cytosol]

192. Ornithine diffusion extracellular to periplasm
   Ornithine [extracellular space] <-> Ornithine [periplasm]

193. putrescine/ornithine antiporter, periplasmatic
   Ornithine [cytosol] + Putrescine [periplasm] <-> Ornithine [periplasm] + Putrescine [cytosol]

194. Lead diffusion extracellular to periplasm
   Lead [extracellular space] <-> Lead [periplasm]

195. Lead (Pb+2) ABC transporter, periplasmatic
   ATP [cytosol] + H2O [cytosol] + Lead [cytosol] -> ADP [cytosol] + H+ [cytosol] + Lead [periplasm] + phosphate [cytosol]

196. Protoheme diffusion extracellular to periplasm
   Protoheme [extracellular space] <-> Protoheme [periplasm]

197. Heme transport via ABC system, periplasmatic
   ATP [cytosol] + H2O [cytosol] + Protoheme [periplasm] -> ADP [cytosol] + H+ [cytosol] + Protoheme [cytosol] + phosphate [cytosol]

198. L-phenylalanine diffusion extracellular to periplasm
   L-phenylalanine [extracellular space] <-> L-phenylalanine [periplasm]

199. L-phenylalanine reversible transport via proton symport, periplasmatic
   H+ [periplasm] + L-phenylalanine [periplasm] <-> H+ [cytosol] + L-phenylalanine [cytosol]

200. Transport of Orthophosphate, periplasmatic
   H+ [periplasm] + phosphate [periplasm] <-> H+ [cytosol] + phosphate [cytosol]

201. hydrogenphosphate diffusion extracellular to periplasm
   phosphate [extracellular space] <-> phosphate [periplasm]

202. Propionate transport via proton symport reversible, periplasmatic
   H+ [cytosol] + Propionate [cytosol] <-> H+ [periplasm] + Propionate [periplasm]

203. propionate diffusion extracellular to periplasm
   Propionate [extracellular space] <-> Propionate [periplasm]

204. Diphosphate export via proton symport, periplasmatic
   H+ [cytosol] + Diphosphate [cytosol] -> H+ [periplasm] + Diphosphate [periplasm]

205. Diphosphate diffusion extracellular to periplasm
   Diphosphate [extracellular space] <-> Diphosphate [periplasm]

206. L-proline diffusion extracellular to periplasm
   L-proline [extracellular space] <-> L-proline [periplasm]

207. proline transporter, periplasmatic
   Sodium [periplasm] + L-proline [periplasm] <-> Sodium [cytosol] + L-proline [cytosol]

208. Putrescine diffusion extracellular to periplasm
   Putrescine [extracellular space] <-> Putrescine [periplasm]

209. putrescine transport in via proton symport, periplasmatic
   H+ [periplasm] + Putrescine [periplasm] -> H+ [cytosol] + Putrescine [cytosol]

210. pyruvate diffusion extracellular to periplasm
   Pyruvate [extracellular space] <-> Pyruvate [periplasm]

211. D-ribose diffusion extracellular to periplasm
   D-ribose [extracellular space] <-> D-ribose [periplasm]

212. D-ribose transport via ABC system, periplasmatic, EC 3.6.3.17
   ATP [cytosol] + H2O [cytosol] + D-ribose [periplasm] -> ADP [cytosol] + H+ [cytosol] + phosphate [cytosol] + D-ribose [cytosol]

213. D-ribose transport out via ABC system, periplasmatic
   ATP [cytosol] + H2O [cytosol] + D-ribose [cytosol] -> ADP [cytosol] + H+ [cytosol] + phosphate [cytosol] + D-ribose [periplasm]

214. Salicin diffusion extracellular to periplasm
   Salicin [extracellular space] <-> Salicin [periplasm]

215. salicin transport via PEP:Pyr PTS, periplasmatic
   Phosphoenolpyruvate [cytosol] + Salicin [periplasm] -> Pyruvate [cytosol] + Salicin 6-phosphate [cytosol]

216. D-glucitol diffusion extracellular to periplasm
   D-glucitol [extracellular space] <-> D-glucitol [periplasm]

217. D sorbitol transport via PEPPyr PTS, periplasmatic
   Phosphoenolpyruvate [cytosol] + D-glucitol [periplasm] -> Pyruvate [cytosol] + D-Sorbitol 6-phosphate [cytosol]

218. D-serine diffusion extracellular to periplasm
   D-serine [extracellular space] <-> D-serine [periplasm]

219. d_Serine transport via proton symport, periplasmatic
   H+ [periplasm] + D-serine [periplasm] <-> H+ [cytosol] + D-serine [cytosol]

220. L-serine diffusion extracellular to periplasm
   L-serine [extracellular space] <-> L-serine [periplasm]

221. L-serine reversible transport via proton symport, periplasmatic
   H+ [periplasm] + L-serine [periplasm] <-> H+ [cytosol] + L-serine [cytosol]

222. sulfate diffusion extracellular to periplasm
   sulfate [extracellular space] <-> sulfate [periplasm]

223. sulfate transport in via proton symport, periplasmatic
   H+ [periplasm] + sulfate [periplasm] <-> H+ [cytosol] + sulfate [cytosol]

224. Spermidine diffusion extracellular to periplasm
   Spermidine [extracellular space] <-> Spermidine [periplasm]

225. spermidine transport via ABC system, periplasmatic, EC 3.6.3.31
   ATP [cytosol] + H2O [cytosol] + Spermidine [periplasm] -> ADP [cytosol] + H+ [cytosol] + phosphate [cytosol] + Spermidine [cytosol]

226. Succinate diffusion extracellular to periplasm
   Succinate [extracellular space] <-> Succinate [periplasm]

227. succinate transport via proton symport, periplasmatic
   H+ [periplasm] + Succinate [periplasm] <-> H+ [cytosol] + Succinate [cytosol]

228. Sucrose diffusion extracellular to periplasm
   Sucrose [extracellular space] <-> Sucrose [periplasm]

229. sucrose transport via PEP:Pyr PTS, periplasmatic
   Phosphoenolpyruvate [cytosol] + Sucrose [periplasm] -> Pyruvate [cytosol] + Sucrose 6-phosphate [cytosol]

230. sulfoacetate diffusion extracellular to periplasm
   sulfoacetate [extracellular space] <-> sulfoacetate [periplasm]

231. sulfoacetate transport via ABC system, periplasmatic
   ATP [cytosol] + H2O [cytosol] + sulfoacetate [periplasm] -> ADP [cytosol] + H+ [cytosol] + phosphate [cytosol] + sulfoacetate [cytosol]

232. Taurine diffusion extracellular to periplasm
   Taurine [extracellular space] <-> Taurine [periplasm]

233. taurine transport via ABC system, periplasmatic, EC 3.6.3.36
   ATP [cytosol] + H2O [cytosol] + Taurine [periplasm] -> ADP [cytosol] + H+ [cytosol] + phosphate [cytosol] + Taurine [cytosol]

234. Thiamin diffusion extracellular to periplasm
   Thiamin [extracellular space] <-> Thiamin [periplasm]

235. thiamine transport via ABC system, periplasmatic
   ATP [cytosol] + H2O [cytosol] + Thiamin [periplasm] -> ADP [cytosol] + H+ [cytosol] + phosphate [cytosol] + Thiamin [cytosol]

236. Trehalose diffusion extracellular to periplasm
   Trehalose [extracellular space] <-> Trehalose [periplasm]

237. trehalose transport via PEP:Pyr PTS, periplasmatic, EC 2.7.1.69
   Phosphoenolpyruvate [cytosol] + Trehalose [periplasm] -> Pyruvate [cytosol] + alpha,alpha-Trehalose 6-phosphate [cytosol]

238. L-tyrosine diffusion extracellular to periplasm
   L-tyrosine [extracellular space] <-> L-tyrosine [periplasm]

239. L-tyrosine reversible transport via proton symport, periplasmatic
   H+ [periplasm] + L-tyrosine [periplasm] <-> H+ [cytosol] + L-tyrosine [cytosol]

240. uracil diffusion extracellular to periplasm
   uracil [extracellular space] <-> uracil [periplasm]

241. uracil transport in via proton symport, periplasmatic
   H+ [periplasm] + uracil [periplasm] -> H+ [cytosol] + uracil [cytosol]

242. L-valine diffusion extracellular to periplasm
   L-valine [extracellular space] <-> L-valine [periplasm]

243. L-valine transport via ABC system, periplasmatic
   ATP [cytosol] + H2O [cytosol] + L-valine [periplasm] -> ADP [cytosol] + H+ [cytosol] + phosphate [cytosol] + L-valine [cytosol]

244. L-valine reversible transport via proton symport, periplasmatic
   H+ [periplasm] + L-valine [periplasm] <-> H+ [cytosol] + L-valine [cytosol]

245. Xanthine diffusion extracellular to periplasm
   Xanthine [extracellular space] <-> Xanthine [periplasm]

246. xanthine transport in via proton symport, periplasmatic
   H+ [periplasm] + Xanthine [periplasm] <-> H+ [cytosol] + Xanthine [cytosol]

247. Zinc diffusion extracellular to periplasm
   Zinc [extracellular space] <-> Zinc [periplasm]

248. zinc transport via ABC system, periplasmatic, EC 3.6.3.5
   ATP [cytosol] + H2O [cytosol] + Zinc [periplasm] -> ADP [cytosol] + H+ [cytosol] + phosphate [cytosol] + Zinc [cytosol]